MapMan bin: External stimuli response > light > red/far red light
Species: Oryza sativa ssp. japonica
Database: MapMan bin assignment (PLAZA 5.0)
Identifier: 26.1.1
Parent bin: External stimuli response > light
Child terms with annotated genes: External stimuli response > light > red/far red light > phytochrome photoreceptor (PHY) (3); External stimuli response > light > red/far red light > PHY-A translocation regulator (FHY1/FHL) (1); External stimuli response > light > red/far red light > substrate adaptor module of CUL4-DDB1 ubiquitin ligase complex (2); External stimuli response > light > red/far red light > substrate adaptor of  phytochrome signalling SCF ubiquitin ligase (EID1) (1); External stimuli response > light > red/far red light > substrate adaptor of phytochrome signalling SCF ubiquitin ligase (AFR) (2); External stimuli response > light > red/far red light > transcriptional regulator (PIF) (4)

External stimuli response > light > red/far red light > phytochrome photoreceptor (PHY) (3):
- LOC4334135 (phytochrome C-like)
- LOC4333930 (phytochrome A-like)
- LOC4332623 (phytochrome B-like)

External stimuli response > light > red/far red light > PHY-A translocation regulator (FHY1/FHL) (1):
- LOC4332397 (uncharacterized LOC4332397)

External stimuli response > light > red/far red light > substrate adaptor module of CUL4-DDB1 ubiquitin ligase complex (2):
- LOC4330868 (E3 ubiquitin-protein ligase COP1)
- LOC4339663 (protein SUPPRESSOR OF PHYA-105 1)

External stimuli response > light > red/far red light > substrate adaptor of  phytochrome signalling SCF ubiquitin ligase (EID1) (1):
- LOC9272149 (phytochrome A-associated F-box protein)

External stimuli response > light > red/far red light > substrate adaptor of phytochrome signalling SCF ubiquitin ligase (AFR) (2):
LOC4341715, LOC4342423

External stimuli response > light > red/far red light > transcriptional regulator (PIF) (4):
- LOC4352761 (transcription factor PHYTOCHROME INTERACTING FACTOR-LIKE 13-like)
- LOC4334324 (transcription factor PHYTOCHROME INTERACTING FACTOR-LIKE 13-like)
- LOC4327916 (transcription factor PHYTOCHROME INTERACTING FACTOR-LIKE 15-like)
- LOC4337752 (transcription factor APG-like)
